DNA replication in Zobellella taiwanensis

Class: Genetic information processing. Proteins placed by automatic annotation (unreviewed entries).

Member: ribonucleoside-diphosphate reductase (EC 1.17.4.1). Genes: C7I36_14575 (A0A2P7QJM8)
  a 2'-deoxyribonucleoside 5'-diphosphate + [thioredoxin]-disulfide + H2O = a ribonucleoside 5'-diphosphate + [thioredoxin]-dithiol [RHEA:23252]
Other members. Genes: C7I36_14580 (A0A2P7QJP5)
